Organism: Arabidopsis thaliana
Source: MapMan bin assignment (Mercator4 X4, Ensembl Plants 39)

Genes assigned to this bin (5):
- AT5G62620 (Galactosyltransferase family protein)
- AT4G21060 (Galactosyltransferase family protein)
- AT3G06440 (Galactosyltransferase family protein)
- AT1G74800 (Galactosyltransferase family protein)
- AT1G27120 (Galactosyltransferase family protein)

MapMan bin: Cell wall > cell wall proteins > hydroxyproline-rich glycoproteins > arabinogalactan proteins (AGPs) > glycosylation > AGP hydroxyproline O-galactosyltransferase
Identifier: 21.4.1.1.1.1
Parent bin: Cell wall > cell wall proteins > hydroxyproline-rich glycoproteins > arabinogalactan proteins (AGPs) > glycosylation
